Organism: Niallia circulans FDAARGOS 783, genome GCF_013267435.1 (Bacilli); 8 of 12 orthologous groups of one pathway present.

- RlmH, 23S rRNA pseudoU1915 N3-methylase RlmH (COG1576; EC 2.1.1.177): FOC77_RS00385 (WP_061797244.1, 159 aa)
  pseudouridine(1915) in 23S rRNA + S-adenosyl-L-methionine = N(3)-methylpseudouridine(1915) in 23S rRNA + S-adenosyl-L-homocysteine + H(+)
- RlmK, 23S rRNA G2069 N7-methylase RlmK or C1962 C5-methylase RlmI (COG1092; EC 2.1.1.264): FOC77_RS14450 (WP_061796245.1, 396 aa)
  guanosine(2069) in 23S rRNA + S-adenosyl-L-methionine = N(2)-methylguanosine(2069) in 23S rRNA + S-adenosyl-L-homocysteine + H(+)
- RlmL, 23S rRNA G2445 N2-methylase RlmL (COG0116; EC 2.1.1.173): FOC77_RS15620 (WP_061796453.1, 377 aa)
  guanosine(2445) in 23S rRNA + S-adenosyl-L-methionine = N(2)-methylguanosine(2445) in 23S rRNA + S-adenosyl-L-homocysteine + H(+)
- RlmN, 23S rRNA A2503 and tRNA A37 adenine C2-methylase RlmN (COG0820; EC 2.1.1.192): FOC77_RS10415 (WP_095257565.1, 365 aa)
  (1) adenosine(2503) in 23S rRNA + 2 reduced [2Fe-2S]-[ferredoxin] + 2 S-adenosyl-L-methionine = 2-methyladenosine(2503) in 23S rRNA + 5'-deoxyadenosine + L-methionine + 2 oxidized [2Fe-2S]-[ferredoxin] + S-adenosyl-L-homocysteine. (2) adenosine(37) in tRNA + 2 reduced [2Fe-2S]-[ferredoxin] + 2 S-adenosyl-L-methionine = 2-methyladenosine(37) in tRNA + 5'-deoxyadenosine + L-methionine + 2 oxidized [2Fe-2S]-[ferredoxin] + S-adenosyl-L-homocysteine
- RlhA, 23S rRNA C2501 and tRNA U34 5'-hydroxylation protein RlhA/YrrN/YrrO (COG0826): FOC77_RS17930 (WP_047944030.1, 422 aa), FOC77_RS17935 (WP_061800773.1, 309 aa)
- RluA, 23S rRNA- or tRNA-specific pseudouridine synthase RluA (COG0564; EC 5.4.99.28;EC 5.4.99.29): FOC77_RS06800 (WP_061797734.1, 307 aa), FOC77_RS07785 (WP_061797851.1, 294 aa), FOC77_RS10270 (WP_061796762.1, 303 aa)
  uridine(32) in tRNA = pseudouridine(32) in tRNA; uridine(746) in 23S rRNA = pseudouridine(746) in 23S rRNA
- MrnC, 23S rRNA maturation mini-RNase III (COG1939; EC 3.1.26.-): FOC77_RS01185 (WP_047943699.1, 135 aa)
- YhaM, 23S rRNA maturation 3'-5' exoribonuclease YhaM (COG3481): FOC77_RS07125 (WP_235844453.1, 333 aa)
Not found in this genome: RlmE (COG0293), RlmF (COG3129), RlmJ (COG2961), RlmM (COG2933)

Pathway or system: 23S rRNA modification.
